EMBL GEMs Salinivibrio proteolyticus DSM 19052: Membrane Lipid Metabolism
Organism: Salinivibrio proteolyticus DSM 19052
63 reactions and 29 genes.
The model file names no subsystems; reactions are grouped by the subsystem or pathway that their identifiers have in BiGG, VMH, KEGG or MetaCyc, so a group may be only a fragment of its pathway.

reaction | equation | compartment | EC | gene rule | PMID
ACOAD1f: Acyl-CoA dehydrogenase (butanoyl-CoA) | Butanoyl-CoA + FAD <-> Crotonoyl-CoA + FADH2 | cytosol | 1.3.99.3 | WP_077675576.1 or WP_077675800.1 | -
ECOAH1: 3-hydroxyacyl-CoA dehydratase (3-hydroxybutanoyl-CoA) | (S)-3-Hydroxybutanoyl-CoA <-> Crotonoyl-CoA + H2O | cytosol | 4.2.1.55 | WP_077674286.1 or WP_077675901.1 | -
ACOAD2f: Acyl-CoA dehydrogenase (hexanoyl-CoA) | FAD + Hexanoyl-CoA (n-C6:0CoA) <-> FADH2 + Trans-Hex-2-enoyl-CoA | cytosol | 1.3.99.3 | WP_077675576.1 or WP_077675800.1 | -
ECOAH2: 3-hydroxyacyl-CoA dehydratase (3-hydroxyhexanoyl-CoA) | (S)-3-Hydroxyhexanoyl-CoA <-> H2O + Trans-Hex-2-enoyl-CoA | cytosol | 4.2.1.74 | WP_077674286.1 or WP_077675901.1 | -
ACOAD3f: Acyl-CoA dehydrogenase (octanoyl-CoA) | FAD + Octanoyl-CoA (n-C8:0CoA) <-> FADH2 + Trans-Oct-2-enoyl-CoA | cytosol | 1.3.99.3 | WP_077675576.1 or WP_077675800.1 | -
ECOAH3: 3-hydroxyacyl-CoA dehydratase (3-hydroxyoctanoyl-CoA) | (S)-3-Hydroxyoctanoyl-CoA <-> H2O + Trans-Oct-2-enoyl-CoA | cytosol | 4.2.1.74 | WP_077674286.1 or WP_077675901.1 | -
ACOAD5f: Acyl-CoA dehydrogenase (dodecanoyl-CoA) | Dodecanoyl-CoA (n-C12:0CoA) + FAD -> Trans-Dodec-2-enoyl-CoA + FADH2 | cytosol | 1.3.99.3 | WP_077675576.1 or WP_077675800.1 | -
ECOAH5: 3-hydroxyacyl-CoA dehydratase (3-hydroxydodecanoyl-CoA) | (S)-3-Hydroxydodecanoyl-CoA <-> Trans-Dodec-2-enoyl-CoA + H2O | cytosol | 4.2.1.74 | WP_077674286.1 or WP_077675901.1 | -
ACOAD6f: Acyl-CoA dehydrogenase (tetradecanoyl-CoA) | FAD + Tetradecanoyl-CoA (n-C14:0CoA) <-> FADH2 + Trans-Tetradec-2-enoyl-CoA | cytosol | 1.3.99.3 | WP_077675576.1 or WP_077675800.1 | -
CTECOAI6: 3-cis-2-trans-enoyl-CoA isomerase | Tetradecenoyl-CoA (n-C14:1CoA) <-> Trans-Tetradec-2-enoyl-CoA | cytosol | 5.3.3.8 | WP_077674988.1 or WP_077675901.1 | -
ECOAH6: 3-hydroxyacyl-CoA dehydratase (3-hydroxytetradecanoyl-CoA) | (S)-3-Hydroxytetradecanoyl-CoA <-> H2O + Trans-Tetradec-2-enoyl-CoA | cytosol | 4.2.1.74 | WP_077674286.1 or WP_077675901.1 | -
ACOAD8f: Acyl-CoA dehydrogenase (octadecanoyl-CoA) | FAD + Stearoyl-CoA (n-C18:0CoA) <-> FADH2 + Trans-Octadec-2-enoyl-CoA | cytosol | - | WP_077675576.1 | -
CTECOAI8: 3-cis-2-trans-enoyl-CoA isomerase | Octadecenoyl-CoA (n-C18:1CoA) <-> Trans-Octadec-2-enoyl-CoA | cytosol | 5.3.3.8 | WP_077674988.1 or WP_077675901.1 | -
ECOAH8: 3-hydroxyacyl-CoA dehydratase (3-hydroxyoctadecanoyl-CoA) | (S)-3-Hydroxyoctadecanoyl-CoA <-> H2O + Trans-Octadec-2-enoyl-CoA | cytosol | 4.2.1.134 | WP_077674286.1 or WP_077675901.1 | -
CTECOAI7: 3-cis-2-trans-enoyl-CoA isomerase | Hexadecenoyl-CoA (n-C16:1CoA) <-> Trans-Hexadec-2-enoyl-CoA | cytosol | 5.3.3.8 | WP_077674988.1 or WP_077675901.1 | -
ACOAD7f: Acyl-CoA dehydrogenase (hexadecanoyl-CoA) | FAD + Palmitoyl-CoA (n-C16:0CoA) <-> FADH2 + Trans-Hexadec-2-enoyl-CoA | cytosol | 1.3.99.3 | WP_077675576.1 or WP_077675800.1 | -
ECOAH7: 3-hydroxyacyl-CoA dehydratase (3-hydroxyhexadecanoyl-CoA) | (S)-3-Hydroxyhexadecanoyl-CoA <-> H2O + Trans-Hexadec-2-enoyl-CoA | cytosol | 4.2.1.74 | WP_077674286.1 or WP_077675901.1 | -
ACACT1r: Acetyl-CoA C-acetyltransferase | 2 Acetyl-CoA <-> Acetoacetyl-CoA + CoA | cytosol | 2.3.1.9 | WP_077479250.1 or WP_077675180.1 or WP_077675902.1 | -
HACD1: 3-hydroxyacyl-CoA dehydrogenase (acetoacetyl-CoA) | Acetoacetyl-CoA + H+ + NADH <-> (S)-3-Hydroxybutanoyl-CoA + NAD+ | cytosol | 1.1.1.35 | WP_077674286.1 or WP_077675901.1 | -
HACD1i: 3-hydroxyacyl-CoA dehydrogenase (acetoacetyl-CoA) | (S)-3-Hydroxybutanoyl-CoA + NAD+ -> Acetoacetyl-CoA + H+ + NADH | cytosol | 1.1.1.35 | WP_077674286.1 or WP_077674988.1 or WP_077675901.1 | -
KAT1: 3-ketoacyl-CoA thiolase | Acetoacetyl-CoA + CoA -> 2 Acetyl-CoA | cytosol | 2.3.1.9 | WP_077479250.1 or WP_077675902.1 | -
ACACT2r: Acetyl-CoA C-acyltransferase (butanoyl-CoA) (r) | Acetyl-CoA + Butanoyl-CoA <-> 3-Oxohexanoyl-CoA + CoA | cytosol | 2.3.1.9 | WP_077479250.1 or WP_077675180.1 or WP_077675902.1 | -
HACD2: 3-hydroxyacyl-CoA dehydrogenase (3-oxohexanoyl-CoA) | 3-Oxohexanoyl-CoA + H+ + NADH <-> (S)-3-Hydroxyhexanoyl-CoA + NAD+ | cytosol | 1.1.1.35 | WP_077674286.1 or WP_077675901.1 | -
HACD2i: 3-hydroxyacyl-CoA dehydrogenase (3-oxohexanoyl-CoA) | (S)-3-Hydroxyhexanoyl-CoA + NAD+ -> 3-Oxohexanoyl-CoA + H+ + NADH | cytosol | 1.1.1.35 | WP_077674286.1 or WP_077674988.1 or WP_077675901.1 | -
ACACT3r: Acetyl-CoA C-acyltransferase (hexanoyl-CoA) (r) | Acetyl-CoA + Hexanoyl-CoA (n-C6:0CoA) <-> 3-Oxooctanoyl-CoA + CoA | cytosol | 2.3.1.9 | WP_077479250.1 or WP_077675902.1 | -
HACD3: 3-hydroxyacyl-CoA dehydrogenase (3-oxooctanoyl-CoA) | 3-Oxooctanoyl-CoA + H+ + NADH <-> (S)-3-Hydroxyoctanoyl-CoA + NAD+ | cytosol | 1.1.1.35 | WP_077674286.1 or WP_077675901.1 | -
HACD3i: 3-hydroxyacyl-CoA dehydrogenase (3-oxooctanoyl-CoA) | (S)-3-Hydroxyoctanoyl-CoA + NAD+ -> 3-Oxooctanoyl-CoA + H+ + NADH | cytosol | 1.1.1.35 | WP_077674286.1 or WP_077674988.1 or WP_077675901.1 | -
ACACT4r: Acetyl-CoA C-acyltransferase (octanoyl-CoA) (r) | Acetyl-CoA + Octanoyl-CoA (n-C8:0CoA) <-> 3-Oxodecanoyl-CoA + CoA | cytosol | 2.3.1.9 | WP_077479250.1 or WP_077675902.1 | -
HACD4: 3-hydroxyacyl-CoA dehydrogenase (3-oxodecanoyl-CoA) | 3-Oxodecanoyl-CoA + H+ + NADH <-> (S)-3-Hydroxydecanoyl-CoA + NAD+ | cytosol | 1.1.1.35 | WP_077674286.1 or WP_077675901.1 | -
ECOAH4: 3-hydroxyacyl-CoA dehydratase (3-hydroxydecanoyl-CoA) | (S)-3-Hydroxydecanoyl-CoA <-> Trans-Dec-2-enoyl-CoA + H2O | cytosol | 4.2.1.74 | WP_077674286.1 or WP_077675901.1 | -
ACOAD4f: Acyl-CoA dehydrogenase (decanoyl-CoA) | Decanoyl-CoA (n-C10:0CoA) + FAD <-> Trans-Dec-2-enoyl-CoA + FADH2 | cytosol | 1.3.99.3 | WP_077675576.1 or WP_077675800.1 | -
HACD4i: 3-hydroxyacyl-CoA dehydrogenase (3-oxodecanoyl-CoA) | (S)-3-Hydroxydecanoyl-CoA + NAD+ -> 3-Oxodecanoyl-CoA + H+ + NADH | cytosol | 1.1.1.35 | WP_077674286.1 or WP_077674988.1 or WP_077675901.1 | -
ACACT6r: Acetyl-CoA C-acyltransferase (dodecanoyl-CoA) (r) | Acetyl-CoA + Dodecanoyl-CoA (n-C12:0CoA) <-> 3-Oxotetradecanoyl-CoA + CoA | cytosol | 2.3.1.9 | WP_077479250.1 or WP_077675902.1 | -
HACD6: 3-hydroxyacyl-CoA dehydrogenase (3-oxotetradecanoyl-CoA) | 3-Oxotetradecanoyl-CoA + H+ + NADH <-> (S)-3-Hydroxytetradecanoyl-CoA + NAD+ | cytosol | 1.1.1.35 | WP_077674286.1 or WP_077675901.1 | -
HACD6i: 3-hydroxyacyl-CoA dehydrogenase (3-oxotetradecanoyl-CoA) | (S)-3-Hydroxytetradecanoyl-CoA + NAD+ -> 3-Oxotetradecanoyl-CoA + H+ + NADH | cytosol | 1.1.1.35 | WP_077674286.1 or WP_077674988.1 or WP_077675901.1 | -
ACACT7r: Acetyl-CoA C-acyltransferase (tetradecanoyl-CoA) (r) | Acetyl-CoA + Tetradecanoyl-CoA (n-C14:0CoA) <-> 3-Oxohexadecanoyl-CoA + CoA | cytosol | 2.3.1.9 | WP_077479250.1 or WP_077675902.1 | -
HACD7: 3-hydroxyacyl-CoA dehydrogenase (3-oxohexadecanoyl-CoA) | 3-Oxohexadecanoyl-CoA + H+ + NADH <-> (S)-3-Hydroxyhexadecanoyl-CoA + NAD+ | cytosol | 1.1.1.35 | WP_077674286.1 or WP_077675901.1 | -
HACD7i: 3-hydroxyacyl-CoA dehydrogenase (3-oxohexadecanoyl-CoA) | (S)-3-Hydroxyhexadecanoyl-CoA + NAD+ -> 3-Oxohexadecanoyl-CoA + H+ + NADH | cytosol | 1.1.1.35 | WP_077674286.1 or WP_077674988.1 or WP_077675901.1 | -
ACACT8r: Acetyl-CoA acyltransferase (hexadecanoyl-CoA), (r) | 3-Oxooctadecanoyl-CoA + CoA <-> Acetyl-CoA + Palmitoyl-CoA (n-C16:0CoA) | cytosol | - | WP_077479250.1 or WP_077675902.1 | -
ACCOAC: Acetyl-CoA carboxylase | Acetyl-CoA + ATP + Bicarbonate -> ADP + H+ + Malonyl-CoA + Phosphate | cytosol | 6.4.1.2 | WP_077674275.1 and WP_077675149.1 and WP_077676103.1 and WP_077676104.1 | -
MCOATA: Malonyl-CoA-ACP transacylase | Acyl carrier protein + Malonyl-CoA <-> CoA + Malonyl-[acyl-carrier protein] | cytosol | 2.3.1.86 | WP_077675864.1 or (WP_002541727.1 and WP_077675864.1) | -
C120SN: Fatty acid biosynthesis (n-C12:0) | Acetoacetyl-ACP + 14 H+ + 4 Malonyl-[acyl-carrier protein] + 10 NADPH -> 4 Acyl carrier protein + 4 CO2 + Dodecanoyl-ACP (n-C12:0ACP) + 5 H2O + 10 NADP+ | cytosol | - | (WP_069587720.1 and WP_069589102.1 and WP_077455999.1 and WP_077674388.1) or (WP_069587720.1 and WP_077455999.1 and WP_077674281.1 and WP_077674388.1) or (WP_069588651.1 and WP_069589102.1 and WP_077455999.1 and WP_077674388.1) or (WP_069588651.1 and WP_077455999.1 and WP_077674281.1 and WP_077674388.1) | -
ACOATA: Acetyl-CoA ACP transacylase | Acyl carrier protein + Acetyl-CoA <-> Acetyl-ACP + CoA | cytosol | 2.3.1.86 | WP_069589098.1 or WP_077674281.1 or WP_077674810.1 or (WP_002541727.1 and WP_069589098.1) | -
KAS14: Beta-ketoacyl-ACP synthase | Acetyl-ACP + H+ + Malonyl-[acyl-carrier protein] -> Acyl carrier protein + Acetoacetyl-ACP + CO2 | cytosol | 2.3.1.86 | WP_069589102.1 or WP_077674281.1 or WP_077674810.1 | -
C140SN: Fatty acid biosynthesis (n-C14:0) | Acetoacetyl-ACP + 17 H+ + 5 Malonyl-[acyl-carrier protein] + 12 NADPH -> 5 Acyl carrier protein + 5 CO2 + 6 H2O + Myristoyl-ACP (n-C14:0ACP) + 12 NADP+ | cytosol | - | (WP_069587720.1 and WP_069589102.1 and WP_077455999.1 and WP_077674388.1) or (WP_069587720.1 and WP_077455999.1 and WP_077674281.1 and WP_077674388.1) or (WP_069588651.1 and WP_069589102.1 and WP_077455999.1 and WP_077674388.1) or (WP_069588651.1 and WP_077455999.1 and WP_077674281.1 and WP_077674388.1) | -
PASYN_EC: Phosphatidic acid synthase (Ecoli) | Glycerol 3-phosphate + 0.14 Cis-hexadec-9-enoyl-[acyl-carrier protein] (n-C16:1) + 0.04 Myristoyl-ACP (n-C14:0ACP) + Cis-octadec-11-enoyl-[acyl-carrier protein] (n-C18:1) + 0.72 Palmitoyl-ACP (n-C16:0ACP) + 0.1 Cis-tetradec-7-enoyl-[acyl-carrier protein] (n-C14:1) -> 2 Acyl carrier protein + 0.02 Phosphatidate (E.coli) | cytosol | - | WP_077457546.1 and WP_077674518.1 | -
DASYN_EC: CDP-Diacylglycerol synthetase (Ecoli) | CTP + H+ + 0.02 Phosphatidate (E.coli) <-> Diphosphate + 0.02 CDPdiacylglycerol (E coli) | cytosol | - | WP_077675159.1 | -
PGSA_EC: Phosphatidylglycerol synthase (Ecoli) | Glycerol 3-phosphate + 0.02 CDPdiacylglycerol (E coli) <-> CMP + H+ + 0.02 Phosphatidylglycerophosphate (Ecoli) | cytosol | - | WP_069591012.1 | -
PGPP_EC: Phosphatidylglycerol phosphate phosphatase (Ecoli) | H2O + 0.02 Phosphatidylglycerophosphate (Ecoli) -> Phosphate + 0.02 Phosphatidylglycerol (Ecoli) | cytosol | 3.1.3.27 | WP_077674327.1 | -
PSSA_EC: Phosphatidylserine syntase (Ecoli) | L-Serine + 0.02 CDPdiacylglycerol (E coli) <-> CMP + H+ + 0.02 Phosphatidylserine (Ecoli) | cytosol | - | WP_077676455.1 | -
PSD_EC: Phosphatidylserine decarboxylase (Ecoli) | H+ + 0.02 Phosphatidylserine (Ecoli) -> CO2 + 0.02 Phosphatidylethanolamine (ecoli) | cytosol | 4.1.1.65 | WP_077674694.1 | -
C141SN: Fatty acid biosynthesis (n-C14:1) | Acetoacetyl-ACP + 16 H+ + 5 Malonyl-[acyl-carrier protein] + 11 NADPH -> 5 Acyl carrier protein + 5 CO2 + 6 H2O + 11 NADP+ + Cis-tetradec-7-enoyl-[acyl-carrier protein] (n-C14:1) | cytosol | - | WP_069587720.1 and WP_069588651.1 and WP_077455999.1 and WP_077674281.1 and WP_077674388.1 | -
C160SN: Fatty acid biosynthesis (n-C16:0) | Acetoacetyl-ACP + 20 H+ + 6 Malonyl-[acyl-carrier protein] + 14 NADPH -> 6 Acyl carrier protein + 6 CO2 + 7 H2O + 14 NADP+ + Palmitoyl-ACP (n-C16:0ACP) | cytosol | - | (WP_069587720.1 and WP_069589102.1 and WP_077455999.1 and WP_077674388.1) or (WP_069587720.1 and WP_077455999.1 and WP_077674281.1 and WP_077674388.1) or (WP_069588651.1 and WP_069589102.1 and WP_077455999.1 and WP_077674388.1) or (WP_069588651.1 and WP_077455999.1 and WP_077674281.1 and WP_077674388.1) | -
C161SN: Fatty acid biosynthesis (n-C16:1) | Acetoacetyl-ACP + 19 H+ + 6 Malonyl-[acyl-carrier protein] + 13 NADPH -> 6 Acyl carrier protein + 6 CO2 + 7 H2O + Cis-hexadec-9-enoyl-[acyl-carrier protein] (n-C16:1) + 13 NADP+ | cytosol | - | WP_069587720.1 and WP_069588651.1 and WP_077455999.1 and WP_077674281.1 and WP_077674388.1 | -
C181SN: Fatty acid biosynthesis (n-C18:1) | Acetoacetyl-ACP + 22 H+ + 7 Malonyl-[acyl-carrier protein] + 15 NADPH -> 7 Acyl carrier protein + 7 CO2 + 8 H2O + 15 NADP+ + Cis-octadec-11-enoyl-[acyl-carrier protein] (n-C18:1) | cytosol | - | WP_069587720.1 and WP_069588651.1 and WP_069589102.1 and WP_077455999.1 and WP_077674281.1 and WP_077674388.1 | -
KAS16: 3-hydroxy-myristoyl-ACP synthesis | Dodecanoyl-ACP (n-C12:0ACP) + 2 H+ + Malonyl-[acyl-carrier protein] + NADPH -> (R)-3-Hydroxytetradecanoyl-[acyl-carrier protein] + Acyl carrier protein + CO2 + NADP+ | cytosol | - | (WP_069589102.1 and WP_077455999.1) or (WP_077455999.1 and WP_077674281.1) | -
KAS15: Beta-ketoacyl-ACP synthase (2) | Acetyl-CoA + H+ + Malonyl-[acyl-carrier protein] -> Acetoacetyl-ACP + CO2 + CoA | cytosol | 2.3.1.180 | WP_069589098.1 or WP_077674810.1 | -
MACPD: Malonyl-ACP decarboxylase | H+ + Malonyl-[acyl-carrier protein] -> Acetyl-ACP + CO2 | cytosol | 4.1.1.87 | WP_077674281.1 or WP_077674810.1 | -
ACACT5r: Acetyl-CoA C-acyltransferase (decanoyl-CoA) (r) | 3-Oxododecanoyl-CoA + CoA -> Acetyl-CoA + Decanoyl-CoA (n-C10:0CoA) | cytosol | 2.3.1.9 | WP_077479250.1 or WP_077675902.1 | -
HACD5: 3-hydroxyacyl-CoA dehydrogenase (3-oxododecanoyl-CoA) | 3-Oxododecanoyl-CoA + H+ + NADH <-> (S)-3-Hydroxydodecanoyl-CoA + NAD+ | cytosol | 1.1.1.35 | WP_077674286.1 or WP_077675901.1 | -
HACD5i: 3-hydroxyacyl-CoA dehydrogenase (3-oxododecanoyl-CoA) | (S)-3-Hydroxydodecanoyl-CoA + NAD+ -> 3-Oxododecanoyl-CoA + H+ + NADH | cytosol | 1.1.1.35 | WP_077674286.1 or WP_077674988.1 or WP_077675901.1 | -
HACD8: 3-hydroxyacyl-CoA dehydrogenase (3-oxooctadecanoyl-CoA), peroxisomal | 3-Oxooctadecanoyl-CoA + H+ + NADH <-> (S)-3-Hydroxyoctadecanoyl-CoA + NAD+ | cytosol | 1.1.1.35 | WP_077674286.1 or WP_077675901.1 | -
HACD8i: 3-hydroxyacyl-CoA dehydrogenase (3-oxooctadecanoyl-CoA) | (S)-3-Hydroxyoctadecanoyl-CoA + NAD+ -> 3-Oxooctadecanoyl-CoA + H+ + NADH | cytosol | 1.1.1.35 | WP_077674286.1 or WP_077674988.1 or WP_077675901.1 | -